Limonene and pinene degradation in Pigmentibacter ruber
Subsystem of 2683196.3 (emmamglass/ProbioticsAndWomensHealth), a genome-scale metabolic model of Pigmentibacter ruber. It holds 5 reactions and 5 genes.
The model file names no subsystems; reactions are grouped by the subsystem or pathway that their identifiers have in BiGG, VMH, KEGG or MetaCyc, so a group may be only a fragment of its pathway.
The model names genes by KEGG entries, such as lmoi:VV02_08280. These are probably homologs, not this organism's own genes.

1. 4-isopropenyl-7-methyloxepan-2-one lactonohydrolase, EC 3.1.1.83
   (4S,7R)-4-Isopropenyl-7-methyl-2-oxo-oxepanone + H2O → (3S)-6-Hydroxy-3-isopropenyl-heptanoate + H+  (cytosol)
   Genes: lmoi:VV02_08280 or lmoi:VV02_16325

2. Perillyl-alcohol:NAD+ oxidoreductase, EC 1.1.1.144
   Perillyl alcohol + NAD ⇌ Perillaldehyde + NADH + H+  (cytosol)
   Genes: ag:AAC25032

3. Aldehyde:NAD+ oxidoreductase, EC 1.2.1.3
   Perillaldehyde + H2O + NAD ⇌ Perillic acid + NADH + 2 H+  (cytosol)
   Genes: sld:T261_0279

4. trans-2-Methyl-5-isopropylhexa-2,5-dienoyl-CoA hydro-lyase, EC 4.2.1.17
   trans-2-Methyl-5-isopropylhexa-2,5-dienoyl-CoA + H2O ⇌ 3-Hydroxy-2,6-dimethyl-5-methylene-heptanoyl-CoA  (cytosol)
   Genes: sbf:JCM31447_07240

5. cis-2-Methyl-5-isopropylhexa-2,5-dienoyl-CoA hydro-lyase, EC 4.2.1.17
   cis-2-Methyl-5-isopropylhexa-2,5-dienoyl-CoA + H2O ⇌ 3-Hydroxy-2,6-dimethyl-5-methylene-heptanoyl-CoA  (cytosol)
   Genes: sbf:JCM31447_07240

Genes: lmoi:VV02_08280, lmoi:VV02_16325, sld:T261_0279, ag:AAC25032, sbf:JCM31447_07240